D-tagatose 6-phosphate degradation in Succiniclasticum ruminis DSM 9236

Class: Carbohydrate metabolism. Proteins placed by automatic annotation (unreviewed entries).

Sub-pathway: D-glyceraldehyde 3-phosphate and glycerone phosphate from D-tagatose 6-phosphate
Step 1 of 2: tagatose-6-phosphate kinase (EC 2.7.1.144). Genes: SAMN05216245_10684 (A0A1I2AQ92)
  D-tagatofuranose 6-phosphate + ATP = D-tagatofuranose 1,6-bisphosphate + ADP + H(+) [RHEA:12420]
